A KEGG organism pathway
Organism: Isorropodon fossajaponicum endosymbiont (Prokaryotes > Bacteria > other Gammaproteobacteria > unclassified Gammaproteobacteria)
Projected from a reference pathway through KEGG orthologs, so not all of it need apply to this organism.

[Reactions]
  Oxaloacetate + Propanoyl-CoA <=> 2-Methylcitrate. 2-Methylcitrate + CoA <=> Propanoyl-CoA + Oxaloacetate + H2O (R00931, EC 2.3.3.5). Catalysed by 2-methylcitrate synthase: gltA (CVFO_1512).
  (Z)-But-2-ene-1,2,3-tricarboxylate <=> (2S,3R)-3-Hydroxybutane-1,2,3-tricarboxylate. (2S,3R)-3-Hydroxybutane-1,2,3-tricarboxylate <=> (Z)-But-2-ene-1,2,3-tricarboxylate + H2O (R04425, EC 4.2.1.99). Catalysed by aconitate hydratase 2 / 2-methylisocitrate dehydratase: acnB (CVFO_1170).
  Propanoyl-CoA <=> Propionyladenylate. Propionyladenylate + CoA <=> AMP + Propanoyl-CoA (R00926, EC 6.2.1.1). Catalysed by acetyl-CoA synthetase: acs (CVFO_0874).
  Propionyladenylate <=> Propanoate. ATP + Propanoate <=> Diphosphate + Propionyladenylate (R01354, EC 6.2.1.1). Catalysed by acetyl-CoA synthetase: acs.
  Enzyme N6-(dihydrolipoyl)lysine => Enzyme N6-(lipoyl)lysine. Enzyme N6-(dihydrolipoyl)lysine + NAD+ <=> Enzyme N6-(lipoyl)lysine + NADH + H+ (R07618, EC 1.8.1.4). Catalysed by dihydrolipoyl dehydrogenase: pdhD (CVFO_0323).
  Acetyl-CoA => Malonyl-CoA. ATP + Acetyl-CoA + HCO3- <=> ADP + Orthophosphate + Malonyl-CoA (R00742, EC 6.4.1.2). Catalysed by acetyl-CoA carboxylase, biotin carboxylase subunit: accC (CVFO_0276); acetyl-CoA carboxylase carboxyl transferase subunit alpha: accA (CVFO_1277); acetyl-CoA carboxylase carboxyl transferase subunit beta: accD (CVFO_1297); acetyl-CoA carboxylase biotin carboxyl carrier protein: accB (CVFO_0275).
  Succinate <=> Succinyl-CoA. ATP + Succinate + CoA <=> ADP + Orthophosphate + Succinyl-CoA (R00405, EC 6.2.1.5). Catalysed by succinyl-CoA synthetase alpha subunit: sucD (CVFO_0424); succinyl-CoA synthetase beta subunit: sucC (CVFO_0423).

This pathway is Propanoate metabolism - Isorropodon fossajaponicum endosymbiont.
KEGG pathway ifo00640
Class: Metabolism > Carbohydrate metabolism
